AMP biosynthesis via de novo pathway in Mycolicibacterium moriokaense

Class: Purine metabolism. Proteins placed by automatic annotation (unreviewed entries).

Sub-pathway: AMP from IMP
Step 1 of 2: adenylosuccinate synthase (EC 6.3.4.4). Genes: purA (C8E89_11755, A0A318HBZ0)
  IMP + L-aspartate + GTP = N(6)-(1,2-dicarboxyethyl)-AMP + GDP + phosphate + 2 H(+) [RHEA:15753]
Step 2 of 2: adenylosuccinate lyase (EC 4.3.2.2). Genes: C8E89_11014 (A0A318HEU1)
  (2S)-2-[5-amino-1-(5-phospho-beta-D-ribosyl)imidazole-4-carboxamido]succinate = 5-amino-1-(5-phospho-beta-D-ribosyl)imidazole-4-carboxamide + fumarate [RHEA:23920]
  N(6)-(1,2-dicarboxyethyl)-AMP = fumarate + AMP [RHEA:16853]
